Protein homeostasis > protein quality control > ribosome-associated chaperone activities > NAC chaperone heterodimer > subunit alpha
Marchantia polymorpha, MapMan bin assignment (PLAZA 5.0)

Identifier: 19.1.2.1.1
Parent bin: Protein homeostasis > protein quality control > ribosome-associated chaperone activities > NAC chaperone heterodimer

Genes assigned to this bin (1):
- Mapoly0147s0018
